A KEGG organism pathway
Organism: Corynebacterium confusum (Prokaryotes > Bacteria > Actinomycetota > Corynebacterium)
Projected from a reference pathway through KEGG orthologs, so not all of it need apply to this organism.

Reactions:
  3-Hydroxyanthranilate => Cinnavalininate. 2 3-Hydroxyanthranilate + 4 Oxygen <=> Cinnavalininate + 2 Superoxide + 2 Hydrogen peroxide + 2 H+ (R02670, EC 1.11.1.6). Catalysed by catalase: katA (CCONF_00985).
  2-Oxoadipate => Glutaryl-CoA. 2-Oxoadipate + CoA + NAD+ <=> Glutaryl-CoA + CO2 + NADH + H+ (R01933, EC 1.2.1.-). Catalysed by dihydrolipoyl dehydrogenase: lpd (CCONF_01245).

The pathway described above: Tryptophan metabolism - Corynebacterium confusum
KEGG pathway ccou00380
Class: Metabolism > Amino acid metabolism
